IMP biosynthesis via de novo pathway in Cryobacterium psychrotolerans

Class: Purine metabolism. Proteins placed by automatic annotation (unreviewed entries).

Sub-pathway: IMP from 5-formamido-1-(5-phospho-D-ribosyl)imidazole-4-carboxamide
Step 1 of 1: IMP cyclohydrolase (EC 3.5.4.10); phosphoribosylaminoimidazolecarboxamide formyltransferase (EC 2.1.2.3). Genes: purH (SAMN05216282_104105, A0A1G9AIK8)
  IMP + H2O = 5-formamido-1-(5-phospho-D-ribosyl)imidazole-4-carboxamide [RHEA:18445]
  (6R)-10-formyltetrahydrofolate + 5-amino-1-(5-phospho-beta-D-ribosyl)imidazole-4-carboxamide = 5-formamido-1-(5-phospho-D-ribosyl)imidazole-4-carboxamide + (6S)-5,6,7,8-tetrahydrofolate [RHEA:22192]

Sub-pathway: N(1)-(5-phospho-D-ribosyl)glycinamide from 5-phospho-alpha-D-ribose 1-diphosphate
Step 1 of 2: amidophosphoribosyltransferase (EC 2.4.2.14). Genes: purF (SAMN05216282_102194, A0A1G8YL64)
  5-phospho-beta-D-ribosylamine + L-glutamate + diphosphate = 5-phospho-alpha-D-ribose 1-diphosphate + L-glutamine + H2O [RHEA:14905]
Step 2 of 2: phosphoribosylamine--glycine ligase (EC 6.3.4.13). Genes: purD (SAMN05216282_102190, A0A1G8YKI1)
  5-phospho-beta-D-ribosylamine + glycine + ATP = N(1)-(5-phospho-beta-D-ribosyl)glycinamide + ADP + phosphate + H(+) [RHEA:17453]

Sub-pathway: N(2)-formyl-N(1)-(5-phospho-D-ribosyl)glycinamide from N(1)-(5-phospho-D-ribosyl)glycinamide (10-formyl THF route)
Step 1 of 1: phosphoribosylglycinamide formyltransferase 1 (EC 2.1.2.2). Genes: purN (SAMN05216282_104106, A0A1G9AIN7)
  N(1)-(5-phospho-beta-D-ribosyl)glycinamide + (6R)-10-formyltetrahydrofolate = N(2)-formyl-N(1)-(5-phospho-beta-D-ribosyl)glycinamide + (6S)-5,6,7,8-tetrahydrofolate + H(+) [RHEA:15053]

Sub-pathway: 5-amino-1-(5-phospho-D-ribosyl)imidazole from N(2)-formyl-N(1)-(5-phospho-D-ribosyl)glycinamide
Step 1 of 2: phosphoribosylformylglycinamidine synthase (EC 6.3.5.3). Genes: purL (SAMN05216282_102157, A0A1G8YHV6), purS (SAMN05216282_102174, A0A1G8YJ25)
  N(2)-formyl-N(1)-(5-phospho-beta-D-ribosyl)glycinamide + L-glutamine + ATP + H2O = 2-formamido-N(1)-(5-O-phospho-beta-D-ribosyl)acetamidine + L-glutamate + ADP + phosphate + H(+) [RHEA:17129]
Step 1 of 2: phosphoribosylformylglycinamidine synthase (EC 6.3.5.3); glutaminase (EC 3.5.1.2). Genes: purQ (SAMN05216282_102173, A0A1G8YL14)
  N(2)-formyl-N(1)-(5-phospho-beta-D-ribosyl)glycinamide + L-glutamine + ATP + H2O = 2-formamido-N(1)-(5-O-phospho-beta-D-ribosyl)acetamidine + L-glutamate + ADP + phosphate + H(+) [RHEA:17129]
  L-glutamine + H2O = L-glutamate + NH4(+) [RHEA:15889]
Step 2 of 2: phosphoribosylformylglycinamidine cyclo-ligase (EC 6.3.3.1). Genes: purM (SAMN05216282_102195, A0A1G8YN18)
  2-formamido-N(1)-(5-O-phospho-beta-D-ribosyl)acetamidine + ATP = 5-amino-1-(5-phospho-beta-D-ribosyl)imidazole + ADP + phosphate + H(+) [RHEA:23032]

Sub-pathway: 5-amino-1-(5-phospho-D-ribosyl)imidazole-4-carboxylate from 5-amino-1-(5-phospho-D-ribosyl)imidazole (N5-CAIR route)
Step 1 of 2: 5-(carboxyamino)imidazole ribonucleotide synthase (EC 6.3.4.18). Genes: purK (SAMN05216282_107105, A0A1G9CMF1)
  5-amino-1-(5-phospho-beta-D-ribosyl)imidazole + hydrogencarbonate + ATP = 5-carboxyamino-1-(5-phospho-D-ribosyl)imidazole + ADP + phosphate + 2 H(+) [RHEA:19317]
Step 2 of 2: 5-(carboxyamino)imidazole ribonucleotide mutase (EC 5.4.99.18). Genes: purE (SAMN05216282_107104, A0A1G9CMB5)
  5-carboxyamino-1-(5-phospho-D-ribosyl)imidazole + H(+) = 5-amino-1-(5-phospho-D-ribosyl)imidazole-4-carboxylate [RHEA:13193]

Sub-pathway: 5-amino-1-(5-phospho-D-ribosyl)imidazole-4-carboxamide from 5-amino-1-(5-phospho-D-ribosyl)imidazole-4-carboxylate
Step 1 of 2: phosphoribosylaminoimidazolesuccinocarboxamide synthase (EC 6.3.2.6). Genes: purC (SAMN05216282_102188, A0A1G8YKG0)
  5-amino-1-(5-phospho-D-ribosyl)imidazole-4-carboxylate + L-aspartate + ATP = (2S)-2-[5-amino-1-(5-phospho-beta-D-ribosyl)imidazole-4-carboxamido]succinate + ADP + phosphate + 2 H(+) [RHEA:22628]

Sub-pathway: formate from 10-formyl-5,6,7,8-tetrahydrofolate
Step 1 of 1: formyltetrahydrofolate deformylase (EC 3.5.1.10). Genes: purU (SAMN05216282_10491, A0A1G9AHJ9)
  (6R)-10-formyltetrahydrofolate + H2O = (6S)-5,6,7,8-tetrahydrofolate + formate + H(+) [RHEA:19833]
